L-serine biosynthesis in Didymodactylos carnosus

Class: Amino-acid biosynthesis. Proteins placed by automatic annotation (unreviewed entries).

Sub-pathway: L-serine from 3-phospho-D-glycerate
Step 2 of 3: phosphoserine transaminase (EC 2.6.1.52). Genes: GPM918_LOCUS5724 (A0A813W143)
  O-phospho-L-serine + 2-oxoglutarate = 3-phosphooxypyruvate + L-glutamate [RHEA:14329]
  4-(phosphooxy)-L-threonine + 2-oxoglutarate = (R)-3-hydroxy-2-oxo-4-phosphooxybutanoate + L-glutamate [RHEA:16573]

Not placed at a step:
Other members. Genes: GPM918_LOCUS8575 (A0A813ZIR8), GPM918_LOCUS20985 (A0A814SG99)
